Pyridoxal 5'-phosphate biosynthesis in Verticillium dahliae VdLs.17

Class: Cofactor biosynthesis. Proteins placed by automatic annotation (unreviewed entries).

Member: pyridoxal 5'-phosphate synthase (glutamine hydrolyzing) (EC 4.3.3.6). Genes: VDAG_09098 (G2XFH4)
  aldehydo-D-ribose 5-phosphate + D-glyceraldehyde 3-phosphate + L-glutamine = pyridoxal 5'-phosphate + L-glutamate + phosphate + 3 H2O + H(+) [RHEA:31507]
